Organism: Mus musculus (translated from human by orthology)
Evidence: text mining, prediction, high-throughput screens or automatic expansion of pathway diagrams; not curated as such by hand

Text-mined or predicted regulation:
- Myc (Myc proto-oncogene protein) regulates transcription of [this gene product] [ENCODE-proximal, HTRIdb, RegNetwork, TRED, DoRothEA confidence D; PMID 18414489]
- Transcription factors without a cited paper, each regulates transcription of [this gene product]: Ctcf, Egr1, Esr1, Foxa1, Gata2, Hnf4a, Tfap2c, Tp53 [PAZAR, DoRothEA confidence D]; Gabpa, Max [ENCODE-proximal]; Gata3 [JASPAR, PAZAR, DoRothEA confidence C]; Nr2c2, Zfp217 [ReMap, DoRothEA confidence D]

Target: Ube2g2
Identifier: P60605
Protein name: Ubiquitin-conjugating enzyme E2 G2